Organism: Arachis hypogaea

Inferred computationally, by protein orthology, from the curated rice pathway; names of forms and residue numbers follow that pathway's proteins.

Steps (the source gives no order; links and order are inferred where one step's product is used by another):

(1) Influx of Al3+
Al3+ [extracellular region] → Al3+ [cytosol]
Catalysed by: Homologues of Nrat1 [plasma membrane], aluminum ion transmembrane transporter activity
Where:
  Al3+ = aluminium(3+)
  Homologues of Nrat1 = any of LOC112766867, LOC112706038
Next: step 2

(2) Sequesteration of Al
Al3+ [cytosol] → Al3+ [plant-type vacuole lumen]
Catalysed by: Homologues of ALS1 [plant-type vacuole membrane], ABC-type transporter activity
Where:
  Homologues of ALS1 = any of LOC112709421, arahy.Tifrunner.gnm2.ann2.Ah11g360000, LOC112722605

(3) Efflux of UDP-Glucose
UDP-Glc [cytosol] → UDP-Glc [extracellular region]
Catalysed by: STAR1:STAR2 [plasma membrane], UDP-glucose transmembrane transporter activity
Where:
  UDP-Glc = UDP-alpha-D-glucose(2-)
  STAR1:STAR2 = complex of Homologues of STAR1, Homologues of STAR2
  Homologues of STAR1 = any of arahy.Tifrunner.gnm2.ann2.Ah06g445200, arahy.Tifrunner.gnm2.ann2.Ah16g525100
  Homologues of STAR2 = any of LOC112758989, LOC112696458

(4) Influx of Mg++
Mg2+ [extracellular region] → Mg2+ [cytosol]
Catalysed by: Homologues of MGT1 [plasma membrane], magnesium ion transmembrane transporter activity
Where:
  Homologues of MGT1 = any of LOC112732939, LOC112801204, LOC112791006, arahy.Tifrunner.gnm2.ann2.Ah03g397400, arahy.Tifrunner.gnm2.ann2.Ah09g374200, LOC112758702, arahy.Tifrunner.gnm2.ann2.Ah15g168800, LOC112776956

(5) Efflux of citrate
CIT [cytosol] → CIT [extracellular region]
Catalysed by: Homologues of FRDL2 [plasma membrane], citrate transmembrane transporter activity
Where:
  CIT = citrate(3-)
  Homologues of FRDL2 = any of LOC112727618, LOC112705412, LOC112736722, LOC112745580, arahy.Tifrunner.gnm2.ann2.Ah17g086500, arahy.Tifrunner.gnm2.ann2.Ah18g348500, LOC112772859, LOC112769177, arahy.Tifrunner.gnm2.ann2.Ah18g397300, LOC112706658, LOC112707493, LOC112788768, LOC112707492

Members (30): LOC112696458, LOC112705412, LOC112706038, LOC112706658, LOC112707492, LOC112707493, LOC112709421, LOC112722605, LOC112727618, LOC112732939, LOC112736722, LOC112745580, LOC112758702, LOC112758989, LOC112766867, LOC112769177, LOC112772859, LOC112776956, LOC112788768, LOC112791006, LOC112801204, arahy.Tifrunner.gnm2.ann2.Ah03g397400, arahy.Tifrunner.gnm2.ann2.Ah06g445200, arahy.Tifrunner.gnm2.ann2.Ah09g374200, arahy.Tifrunner.gnm2.ann2.Ah11g360000, arahy.Tifrunner.gnm2.ann2.Ah15g168800, arahy.Tifrunner.gnm2.ann2.Ah16g525100, arahy.Tifrunner.gnm2.ann2.Ah17g086500, arahy.Tifrunner.gnm2.ann2.Ah18g348500, arahy.Tifrunner.gnm2.ann2.Ah18g397300

These steps make up the pathway: Response to Aluminum stress
Plant Reactome R-AHY-9639136; GO: response to aluminum ion (GO:0010044)

Part of: Response to heavy metals